Organism: Populus trichocarpa
Source: PlantGSEA

Genes (2):
Potri.008G005000, Potri.010G253500

Set: KEGG_V-TYPE_H+-TRANSPORTING_ATPASE_SUBUNIT_A
V-type H+-transporting ATPase subunit A
